A KEGG organism pathway
Organism: Pseudomonas fuscovaginae (Prokaryotes > Bacteria > other Gammaproteobacteria > Pseudomonas)
Genes are placed on KEGG's reference pathway by orthology. The organism may not use every step.
Only part of this genome's gene assignments is listed here.

[Reactions]
- Bromoxynil => 3,5-Dibromo-4-hydroxybenzamide. Bromoxynil + H2O <=> 3,5-Dibromo-4-hydroxybenzamide (R07780, EC 4.2.1.84). Catalysed by nitrile hydratase subunit alpha: nthA (NLK61_05735); nitrile hydratase subunit beta: nthB (NLK61_05740).
- 3-Fluorocatechol => 2-Fluoro-cis,cis-muconate. 3-Fluorocatechol + Oxygen <=> 2-Fluoro-cis,cis-muconate (R08114, EC 1.13.11.1). Catalysed by catechol 1,2-dioxygenase: catA (NLK61_01560), catA (NLK61_03280).
- 4-Fluorocatechol => 3-Fluoro-cis,cis-muconate. 4-Fluorocatechol + Oxygen <=> 3-Fluoro-cis,cis-muconate (R08115, EC 1.13.11.1). Catalysed by catechol 1,2-dioxygenase: catA.

This pathway is Fluorobenzoate degradation - Pseudomonas fuscovaginae.
KEGG pathway pfuv00364
Class: Metabolism > Xenobiotics biodegradation and metabolism
